Organism: Anthoceros agrestis
Source: MapMan bin assignment (PLAZA 5.0)

Genes assigned to this bin (1):
- AagrBONN_evm.TU.Sc2ySwM_117.270

MapMan bin: RNA biosynthesis > RNA polymerase II-dependent transcription > transcription initiation > TFIIh basal transcription factor complex > core module > component TFB2
Identifier: 15.3.3.5.1.5
Parent bin: RNA biosynthesis > RNA polymerase II-dependent transcription > transcription initiation > TFIIh basal transcription factor complex > core module
